MapMan bin: Secondary metabolism > phenolics > flavonoid biosynthesis > anthocyanidins > dihydroflavonol 4-reductase
Species: Lotus japonicus
Database: MapMan bin assignment (PLAZA 5.0)
Identifier: 9.2.2.10.1
Parent bin: Secondary metabolism > phenolics > flavonoid biosynthesis > anthocyanidins

Genes assigned to this bin (6):
Lj5g0017190, Lj5g0010967, Lj6g0023947, Lj5g0004388, Lj5g0013235, Lj5g0004163
